Pathway: Glycosphingolipid biosynthesis - lacto and neolacto series - Pogonomyrmex barbatus (red harvester ant)
KEGG pathway pbar00601
Organism: Pogonomyrmex barbatus (red harvester ant) (Eukaryotes > Animals > Insects > Hymenoptera)
Derived from the reference map by orthology, which does not show that the pathway is active here.
Class: Metabolism > Glycan biosynthesis and metabolism

## Reactions
  Lc3Cer => Lc4Cer. UDP-D-galactose + Lc3Cer <=> UDP + Lc4Cer (R06006, EC 2.4.1.86). Catalysed by beta-1,3-galactosyltransferase 1: 105422909.
  Lc4Cer => IV2Fuc-Lc4Cer. GDP-L-fucose + Lc4Cer <=> GDP + IV2Fuc-Lc4Cer (R06156, EC 2.4.1.69). Catalysed by galactoside 2-L-fucosyltransferase 1/2: 105431936.
  (Gal)3 (Glc)1 (GlcNAc)1 (Cer)1 => Type IB glycolipid. GDP-L-fucose + G00038 <=> GDP + Type IB glycolipid (R06170, EC 2.4.1.69). Catalysed by galactoside 2-L-fucosyltransferase 1/2: 105431936.
  nLc6Cer => VI2Fuc-nLc6. GDP-L-fucose + nLc6Cer <=> GDP + VI2Fuc-nLc6 (R06035, EC 2.4.1.69). Catalysed by galactoside 2-L-fucosyltransferase 1/2: 105431936.
  IV3Gala-nLc4-Cer => Type II B antigen. GDP-L-fucose + IV3Gala-nLc4-Cer <=> GDP + Type II B antigen (R06027, EC 2.4.1.-). Catalysed by galactoside 2-L-fucosyltransferase 1/2: 105431936.
  Paragloboside => IV2Fuc-nLc4Cer. GDP-L-fucose + Paragloboside <=> GDP + IV2Fuc-nLc4Cer (R06024, EC 2.4.1.69). Catalysed by galactoside 2-L-fucosyltransferase 1/2: 105431936.
  Paragloboside => IV4Gala-nLc4-Cer. UDP-D-galactose + Paragloboside <=> UDP + IV4Gala-nLc4-Cer (R11375, EC 2.4.1.228). Catalysed by lactosylceramide 4-alpha-galactosyltransferase: 105430148, 105430149.
  Gal-TypeIIA glycolipid => Type IIIH glycolipid. GDP-L-fucose + Gal-TypeIIA glycolipid <=> GDP + Type IIIH glycolipid (R06031, EC 2.4.1.69). Catalysed by galactoside 2-L-fucosyltransferase 1/2: 105431936.
  (Gal)4 (GalNAc)1 (Glc)1 (GlcNAc)2 (LFuc)1 (Cer)1 => (Gal)4 (GalNAc)1 (Glc)1 (GlcNAc)2 (LFuc)2 (Cer)1. GDP-L-fucose + G00073 <=> GDP + G00074 (R06041, EC 2.4.1.69). Catalysed by galactoside 2-L-fucosyltransferase 1/2: 105431936.
  GDP-L-fucose + iso-nLc8Cer <=> GDP + Monofucosyllactoisooctaosylceramide (R06085, EC 2.4.1.69). Catalysed by galactoside 2-L-fucosyltransferase 1/2: 105431936.
  GDP-L-fucose + Monofucosyllactoisooctaosylceramide <=> GDP + G00079 (R06086, EC 2.4.1.69). Catalysed by galactoside 2-L-fucosyltransferase 1/2: 105431936.
  GDP-L-fucose + iso-nLc8Cer <=> GDP + Monofucosyllactoisooctaosylceramide (R06089, EC 2.4.1.69). Catalysed by galactoside 2-L-fucosyltransferase 1/2: 105431936.
  GDP-L-fucose + Monofucosyllactoisooctaosylceramide <=> GDP + G00079 (R06090, EC 2.4.1.69). Catalysed by galactoside 2-L-fucosyltransferase 1/2: 105431936.
